Organism: Thermoanaerobacter kivui. Proteins placed by automatic annotation (unreviewed entries).

Sub-pathway: isopentenyl diphosphate from 1-deoxy-D-xylulose 5-phosphate
Step 1 of 6: 1-deoxy-D-xylulose-5-phosphate reductoisomerase (EC 1.1.1.267). Genes: dxr (TKV_c13220, A0A097ARR0)
  2-C-methyl-D-erythritol 4-phosphate + NADP(+) = 1-deoxy-D-xylulose 5-phosphate + NADPH + H(+) [RHEA:13717]
Step 2 of 6: 2-C-methyl-D-erythritol 4-phosphate cytidylyltransferase (EC 2.7.7.60). Genes: ispD (TKV_c20850, A0A097ATS6)
  2-C-methyl-D-erythritol 4-phosphate + CTP + H(+) = 4-CDP-2-C-methyl-D-erythritol + diphosphate [RHEA:13429]
Step 3 of 6: 4-(cytidine 5'-diphospho)-2-C-methyl-D-erythritol kinase (EC 2.7.1.148). Genes: ispE (TKV_c22910, A0A097AUD8)
  4-CDP-2-C-methyl-D-erythritol + ATP = 4-CDP-2-C-methyl-D-erythritol 2-phosphate + ADP + H(+) [RHEA:18437]
Step 4 of 6: 2-C-methyl-D-erythritol 2,4-cyclodiphosphate synthase (EC 4.6.1.12). Genes: ispF (TKV_c20830, A0A097ATS5)
  4-CDP-2-C-methyl-D-erythritol 2-phosphate = 2-C-methyl-D-erythritol 2,4-cyclic diphosphate + CMP [RHEA:23864]
Step 5 of 6: (E)-4-hydroxy-3-methylbut-2-enyl-diphosphate synthase (flavodoxin) (EC 1.17.7.3). Genes: ispG (TKV_c13170, A0A097ARQ4)
  (2E)-4-hydroxy-3-methylbut-2-enyl diphosphate + oxidized [flavodoxin] + H2O + 2 H(+) = 2-C-methyl-D-erythritol 2,4-cyclic diphosphate + reduced [flavodoxin] [RHEA:43604]
Step 6 of 6: 4-hydroxy-3-methylbut-2-enyl diphosphate reductase (EC 1.17.7.4). Genes: ispH (TKV_c12690, A0A097ARJ8)
  isopentenyl diphosphate + 2 oxidized [2Fe-2S]-[ferredoxin] + H2O = (2E)-4-hydroxy-3-methylbut-2-enyl diphosphate + 2 reduced [2Fe-2S]-[ferredoxin] + 2 H(+) [RHEA:24488]
  dimethylallyl diphosphate + 2 oxidized [2Fe-2S]-[ferredoxin] + H2O = (2E)-4-hydroxy-3-methylbut-2-enyl diphosphate + 2 reduced [2Fe-2S]-[ferredoxin] + 2 H(+) [RHEA:24825]

Pathway: isopentenyl diphosphate biosynthesis via DXP pathway (isoprenoid biosynthesis) in Thermoanaerobacter kivui.
